4 hydroxyphenylacetate catabolism in Caldimicrobium thiodismutans TF1
Subsystem of EMBL GEMs Caldimicrobium thiodismutans TF1, a genome-scale metabolic model of Caldimicrobium thiodismutans TF1. It holds 4 reactions and 1 gene.
The model file names no subsystems; reactions are grouped by the subsystem or pathway that their identifiers have in BiGG, VMH, KEGG or MetaCyc, so a group may be only a fragment of its pathway.

reaction | equation | compartment | EC | gene rule | PMID
4HOXPACMOF: 4 hydroxyphenylacetate 3 monooxygenase FADH2 | FADH2 + O2 + 4-Hydroxyphenylacetate -> FAD + H2O + 3-4-Dihydroxyphenylacetate | cytosol | 1.14.14.9 | - | -
DHPDO: 3 4 dihydroxyphenylacetate 2 3 dioxygenase | O2 + 3-4-Dihydroxyphenylacetate -> H+ + 2-Hydroxy-5-carboxymethylmuconate-Semialdehyde | cytosol | 1.13.11.15 | - | -
CMHMI: 5 carboxymethyl 2 hydroxymuconate delta isomerase | 5-Carboxymethyl-2-hydroxymuconate -> 5-Carboxy-2-oxohept-3-enedioate | cytosol | 5.3.3.10 | - | -
OPTCCL: 5 carboxy 2 oxohept 3 enedioate decarboxylation | H+ + 5-Carboxy-2-oxohept-3-enedioate -> CO2 + 2-Hydroxyhepta-2-4-dienedioate | cytosol | - | THC_RS06125 | -